One subsystem of AGORA2 Lachnospiraceae nov ERR2230058, a genome-scale metabolic model of Lachnospiraceae nov ERR2230058, version 2.01: 9 reactions and 11 genes.
Reactions are grouped by the subsystem they have in other AGORA2 strains.

1. N-Acetylglucosamine-6-Phosphate Deacetylase, EC 3.5.1.25
   N-acetyl-D-glucosamine 6-phosphate(2-) + H2O -> Acetate + D-Glucosamine 6-phosphate  (cytoplasm)
   Genes: ERR2230058.contigs.RAST.CDS.2232 or ERR2230058.contigs.RAST.CDS.392

2. Glucosamine-6-Phosphate Deaminase, EC 3.5.99.6
   D-Glucosamine 6-phosphate + H2O -> D-Fructose 6-phosphate + Ammonium  (cytoplasm)
   Genes: ERR2230058.contigs.RAST.CDS.391 or ERR2230058.contigs.RAST.CDS.2231 or ERR2230058.contigs.RAST.CDS.324

3. Glutamine-Fructose-6-Phosphate Transaminase, EC 2.6.1.16
   D-Fructose 6-phosphate + L-glutamine -> D-Glucosamine 6-phosphate + L-glutamate  (cytoplasm)
   Genes: ERR2230058.contigs.RAST.CDS.2266

4. UDP-N-Acetylglucosamine Diphosphorylase, EC 2.7.7.23
   N-Acetyl-D-glucosamine 1-phosphate + H+ + UTP -> Diphosphate + UDP-N-acetyl-alpha-D-glucosamine(2-)  (cytoplasm)
   Genes: (ERR2230058.contigs.RAST.CDS.2267 and unknown gene) or ERR2230058.contigs.RAST.CDS.2254

5. UDP-N-acetylglucosamine 2-epimerase, EC 5.1.3.14
   UDP-N-acetyl-alpha-D-glucosamine(2-) <-> UDP-N-acetyl-D-mannosamine  (cytoplasm)

6. beta-1,4-N-acetylmannosaminyltransferase, EC 2.4.1.187
   UDP-N-acetyl-D-mannosamine + Undecaprenyl diphospho N-acetyl-glucosamine <-> N-Acetyl-beta-D-mannosaminyl-1,4-N-acetyl-D- glucosaminyldiphosphoundecaprenol + H+ + UDP  (cytoplasm)

7. UDP-N-Acetylglucosamine 4-Epimerase, EC 5.1.3.7
   UDP-N-acetyl-alpha-D-glucosamine(2-) <-> UDP-N-acetyl-D-galactosamine(2-)  (cytoplasm)
   Genes: ERR2230058.contigs.RAST.CDS.351

8. UDP-N-acetylglucosamine 1-carboxyvinyltransferase (EC 2.5.1.7)
   Phosphoenolpyruvate + UDP-N-acetyl-alpha-D-glucosamine(2-) <-> phosphate + UDP-N-acetyl-3-O-(1-carboxyvinyl)-D-glucosamine  (cytoplasm)
   Genes: ERR2230058.contigs.RAST.CDS.2532

9. UDPgalactopyranose mutase, EC 5.4.99.9
   UDP-D-galactose(2-) -> UDP-D-galacto-1,4-furanose  (cytoplasm)
   Genes: ERR2230058.contigs.RAST.CDS.1097

Genes: ERR2230058.contigs.RAST.CDS.2232, ERR2230058.contigs.RAST.CDS.392, ERR2230058.contigs.RAST.CDS.391, ERR2230058.contigs.RAST.CDS.2231, ERR2230058.contigs.RAST.CDS.324, ERR2230058.contigs.RAST.CDS.2266, ERR2230058.contigs.RAST.CDS.351, ERR2230058.contigs.RAST.CDS.2532, ERR2230058.contigs.RAST.CDS.2267, ERR2230058.contigs.RAST.CDS.2254, ERR2230058.contigs.RAST.CDS.1097

Subsystem: Aminosugar metabolism